Butanoate metabolism in Eremococcus coleocola ACS-139-V-Col8

Class: Lipid metabolism. Proteins placed by automatic annotation (unreviewed entries).

Other members. Genes: mmgB (HMPREF9257_0605, E4KQP6), hbd (HMPREF9257_0612, E4KQQ3), hbd (HMPREF9257_0419, E4KRB9)
